Transport, extracellular in Haemophilus haemoglobinophilus CCUG 3714
Subsystem of EMBL GEMs Haemophilus haemoglobinophilus CCUG 3714, a genome-scale metabolic model of Haemophilus haemoglobinophilus CCUG 3714. It holds 39 reactions and 27 genes.
The model file names no subsystems; reactions are grouped by the subsystem or pathway that their identifiers have in BiGG, VMH, KEGG or MetaCyc, so a group may be only a fragment of its pathway.

1. Acetaldehyde reversible transport
   Acetaldehyde [extracellular space] ⇌ Acetaldehyde [cytosol]
   Genes: none (spontaneous)

2. N-acetylneuraminate proton symport
   N-Acetylneuraminate [extracellular space] + H+ [extracellular space] → N-Acetylneuraminate [cytosol] + H+ [cytosol]
   Genes: WP_078218072.1

3. Alpha ketoglutaratemalate transporter
   2-Oxoglutarate [cytosol] + L-Malate [extracellular space] ⇌ L-Malate [cytosol] + 2-Oxoglutarate [extracellular space]
   Genes: WP_078219467.1

4. L alanine reversible transport via proton symport
   L-Alanine [extracellular space] + H+ [extracellular space] ⇌ L-Alanine [cytosol] + H+ [cytosol]
   Genes: WP_078217703.1

5. Alanine-Sodium symporter
   L-Alanine [extracellular space] + Sodium [extracellular space] → L-Alanine [cytosol] + Sodium [cytosol]
   Genes: WP_078218331.1

6. L-asparate transport via proton symport (3 H)
   L-Aspartate [extracellular space] + 3 H+ [extracellular space] → L-Aspartate [cytosol] + 3 H+ [cytosol]
   Genes: WP_078217740.1

7. Choline transport via proton symport
   Choline [extracellular space] + H+ [extracellular space] ⇌ Choline [cytosol] + H+ [cytosol]

8. CO2 transporter via diffusion
   CO2 [extracellular space] ⇌ CO2 [cytosol]
   Genes: none (spontaneous)

9. Deoxyadenosine transport in via proton symport
   Deoxyadenosine [extracellular space] + H+ [extracellular space] → Deoxyadenosine [cytosol] + H+ [cytosol]
   Genes: WP_078219455.1

10. Deoxycytidine transport in via proton symport
   Deoxycytidine [extracellular space] + H+ [extracellular space] → Deoxycytidine [cytosol] + H+ [cytosol]
   Genes: WP_078219455.1

11. D lactate transport via proton symport
   H+ [extracellular space] + D-Lactate [extracellular space] ⇌ H+ [cytosol] + D-Lactate [cytosol]
   Genes: WP_078219093.1

12. Deoxyribose transport via ABC system
   ATP [cytosol] + H2O [cytosol] + Deoxyribose [extracellular space] → ADP [cytosol] + H+ [cytosol] + Phosphate [cytosol] + Deoxyribose [cytosol]
   Genes: WP_078217354.1 and WP_078219102.1 and WP_078219103.1 and WP_078219281.1

13. Deoxyuridine transport in via proton symport
   Deoxyuridine [extracellular space] + H+ [extracellular space] → Deoxyuridine [cytosol] + H+ [cytosol]
   Genes: WP_078219455.1

14. Formate transport via diffusion
   Formate [extracellular space] ⇌ Formate [cytosol]
   Genes: WP_078217477.1

15. L-fucose transport via proton symport
   L-Fucose [extracellular space] + H+ [extracellular space] ⇌ L-Fucose [cytosol] + H+ [cytosol]
   Genes: WP_078219284.1

16. Fumarate transport via proton symport (3 H)
   Fumarate [extracellular space] + 3 H+ [extracellular space] → Fumarate [cytosol] + 3 H+ [cytosol]
   Genes: WP_078217740.1 or WP_078218212.1

17. Glycolate transport via proton symport, reversible
   Glycolate [extracellular space] + H+ [extracellular space] ⇌ Glycolate [cytosol] + H+ [cytosol]
   Genes: WP_078219093.1

18. H2O transport via diffusion
   H2O [extracellular space] ⇌ H2O [cytosol]
   Genes: none (spontaneous)

19. H2St
   Hydrogen sulfide [extracellular space] ⇌ Hydrogen sulfide [cytosol]
   Genes: none (spontaneous)

20. Indole transport via proton symport, reversible
   H+ [extracellular space] + Indole [extracellular space] ⇌ H+ [cytosol] + Indole [cytosol]
   Genes: WP_078218800.1

21. Potassium reversible transport  via proton symport
   H+ [extracellular space] + Potassium [extracellular space] → H+ [cytosol] + Potassium [cytosol]
   Genes: WP_078219328.1 or WP_078219413.1 or (WP_078219413.1 and WP_078219414.1)

22. L lactate reversible transport via proton symport
   H+ [extracellular space] + L-Lactate [extracellular space] ⇌ H+ [cytosol] + L-Lactate [cytosol]
   Genes: WP_078219093.1

23. Malate transport via proton symport (3 H)
   3 H+ [extracellular space] + L-Malate [extracellular space] → 3 H+ [cytosol] + L-Malate [cytosol]
   Genes: WP_078217740.1

24. Sodium proton antiporter  HNA is 11
   Sodium [cytosol] + H+ [extracellular space] → H+ [cytosol] + Sodium [extracellular space]
   Genes: WP_078219258.1

25. Sodium proton antiporter (H:NA is 1.5)
   2 Sodium [cytosol] + 3 H+ [extracellular space] → 3 H+ [cytosol] + 2 Sodium [extracellular space]
   Genes: WP_078218414.1

26. Ammonia reversible transport
   Ammonium [extracellular space] ⇌ Ammonium [cytosol]
   Genes: none (spontaneous)

27. O2 transport  diffusion
   O2 [extracellular space] ⇌ O2 [cytosol]
   Genes: none (spontaneous)

28. Phosphate reversible transport via symport
   H+ [extracellular space] + Phosphate [extracellular space] ⇌ H+ [cytosol] + Phosphate [cytosol]
   Genes: WP_078218044.1 or WP_078218911.1

29. Pantothenate sodium symporter
   Sodium [extracellular space] + (R)-Pantothenate [extracellular space] ⇌ Sodium [cytosol] + (R)-Pantothenate [cytosol]
   Genes: WP_078217831.1

30. Na+/Proline-L symporter
   Sodium [extracellular space] + L-Proline [extracellular space] → Sodium [cytosol] + L-Proline [cytosol]
   Genes: WP_078218704.1

31. L-serine via sodium symport
   Sodium [extracellular space] + L-Serine [extracellular space] → Sodium [cytosol] + L-Serine [cytosol]
   Genes: WP_078218245.1

32. SO4t4 2
   2 Sodium [extracellular space] + Sulfate [extracellular space] → 2 Sodium [cytosol] + Sulfate [cytosol]
   Genes: WP_078218221.1

33. Spermidine transport out via proton antiport
   Spermidine [cytosol] + H+ [extracellular space] → H+ [cytosol] + Spermidine [extracellular space]

34. L-threonine  via sodium symport
   Sodium [extracellular space] + L-Threonine [extracellular space] → Sodium [cytosol] + L-Threonine [cytosol]
   Genes: WP_078218245.1

35. Uracil transport via facilated diffusion
   Uracil [extracellular space] ⇌ Uracil [cytosol]
   Genes: WP_078219187.1

36. Urea transport via facilitate diffusion
   Urea [extracellular space] ⇌ Urea [cytosol]

37. Uridine transport in via proton symport
   H+ [extracellular space] + Uridine [extracellular space] → H+ [cytosol] + Uridine [cytosol]
   Genes: WP_078219455.1

38. Citrate transport via succinate antiport
   Succinate [cytosol] + Citrate [extracellular space] → Citrate [cytosol] + Succinate [extracellular space]
   Genes: WP_078219467.1

39. Succintate transport via proton symport (3 H)
   3 H+ [extracellular space] + Succinate [extracellular space] → 3 H+ [cytosol] + Succinate [cytosol]
   Genes: WP_078217740.1